GMP biosynthesis in Hyaloscypha hepaticicola

Class: Purine metabolism. Proteins placed by automatic annotation (unreviewed entries).

Sub-pathway: GMP from XMP (L-Gln route)
Step 1 of 1: GMP synthase (glutamine-hydrolyzing) (EC 6.3.5.2). Genes: NA56DRAFT_649316 (A0A2J6PR90)
  XMP + L-glutamine + ATP + H2O = GMP + L-glutamate + AMP + diphosphate + 2 H(+) [RHEA:11680]
